1,2-propanediol degradation in Desulfobotulus alkaliphilus

Class: Polyol metabolism. Proteins placed by automatic annotation (unreviewed entries).

Member: phosphate propanoyltransferase (EC 2.3.1.222). Genes: LZ24_01432 (A0A562RVD0)
  propanoyl-CoA + phosphate = propanoyl phosphate + CoA [RHEA:28046]
